Organism: Panicum hallii
Source: MapMan bin assignment (PLAZA 5.0)

PH-sensor protein (1):
Pahal.5G075800

Xanthophyll cycle (3):
Pahal.7G118100, Pahal.7G169500, Pahal.7G169900

Regulatory protein (2):
Pahal.6G017600, Pahal.9G128000

Regulatory protein (1):
Pahal.6G072400

MapMan bin: Photosynthesis > photophosphorylation > photosystem II > photosynthetic acclimation > non-photochemical quenching (NPQ) > qE/qZ-type quenching
Identifier: 1.1.1.5.3.1
Parent bin: Photosynthesis > photophosphorylation > photosystem II > photosynthetic acclimation > non-photochemical quenching (NPQ)
Child terms with annotated genes: Photosynthesis > photophosphorylation > photosystem II > photosynthetic acclimation > non-photochemical quenching (NPQ) > qE/qZ-type quenching > pH-sensor protein (PsbS) (1); Photosynthesis > photophosphorylation > photosystem II > photosynthetic acclimation > non-photochemical quenching (NPQ) > qE/qZ-type quenching > xanthophyll cycle (3); Photosynthesis > photophosphorylation > photosystem II > photosynthetic acclimation > non-photochemical quenching (NPQ) > qE/qZ-type quenching > regulatory protein (FLAP1) (2); Photosynthesis > photophosphorylation > photosystem II > photosynthetic acclimation > non-photochemical quenching (NPQ) > qE/qZ-type quenching > regulatory protein (DLDG1) (1)
